Organism: Alicyclobacillus sacchari. Proteins placed by automatic annotation (unreviewed entries).

Sub-pathway: (R)-pantoate from 3-methyl-2-oxobutanoate
Step 1 of 2: 3-methyl-2-oxobutanoate hydroxymethyltransferase (EC 2.1.2.11). Genes: panB (C7445_108103, A0A4R8LNR0)
  (6R)-5,10-methylene-5,6,7,8-tetrahydrofolate + 3-methyl-2-oxobutanoate + H2O = 2-dehydropantoate + (6S)-5,6,7,8-tetrahydrofolate [RHEA:11824]
Step 2 of 2: 2-dehydropantoate 2-reductase (EC 1.1.1.169). Genes: C7445_103214 (A0A4R8LRS6)
  (R)-pantoate + NADP(+) = 2-dehydropantoate + NADPH + H(+) [RHEA:16233]

Sub-pathway: beta-alanine from L-aspartate
Step 1 of 1: aspartate 1-decarboxylase (EC 4.1.1.11). Genes: panD (C7445_105163, A0A4R8LNX1), panD (C7445_103108, A0A4R8LRE2)
  L-aspartate + H(+) = beta-alanine + CO2 [RHEA:19497]

Sub-pathway: (R)-pantothenate from (R)-pantoate and beta-alanine
Step 1 of 1: pantoate--beta-alanine ligase (AMP-forming) (EC 6.3.2.1). Genes: panC (C7445_108102, A0A4R8LNA8)
  (R)-pantoate + beta-alanine + ATP = (R)-pantothenate + AMP + diphosphate + H(+) [RHEA:10912]

Pathway: (R)-pantothenate biosynthesis (cofactor biosynthesis) in Alicyclobacillus sacchari.
